Arginine and proline metabolism - Psychrobacter urativorans
KEGG pathway pur00330
Organism: Psychrobacter urativorans (Prokaryotes > Bacteria > other Gammaproteobacteria > Psychrobacter)
Derived from the reference map by orthology, which does not show that the pathway is active here.
Class: Metabolism > Amino acid metabolism

## Proline biosynthesis, glutamate => proline (module M00015, complete in this genome)
Step 1: L-Glutamate => L-Glutamyl 5-phosphate. ATP + L-Glutamate <=> ADP + L-Glutamyl 5-phosphate (R00239, EC 2.7.2.11). Catalysed by glutamate 5-kinase: AOC03_10790.
Step 2: L-Glutamyl 5-phosphate => L-Glutamate 5-semialdehyde. L-Glutamate 5-semialdehyde + Orthophosphate + NADP+ <=> L-Glutamyl 5-phosphate + NADPH + H+ (R03313, EC 1.2.1.41). Catalysed by glutamate-5-semialdehyde dehydrogenase: AOC03_08075.
Step 3: L-Glutamate 5-semialdehyde <=> (S)-1-Pyrroline-5-carboxylate. L-Glutamate 5-semialdehyde <=> (S)-1-Pyrroline-5-carboxylate + H2O (R03314). Non-enzymatic.
Step 4: (S)-1-Pyrroline-5-carboxylate <=> L-Proline. L-Proline + NADP+ <=> (S)-1-Pyrroline-5-carboxylate + NADPH + H+ (R01251, EC 1.5.1.2). Catalysed by pyrroline-5-carboxylate reductase: AOC03_07290.

## Proline degradation, proline => glutamate (module M00970, complete in this genome)
Step 1: L-Proline => (S)-1-Pyrroline-5-carboxylate. L-Proline + Quinone <=> (S)-1-Pyrroline-5-carboxylate + Hydroquinone (R01253, EC 1.5.5.2). Catalysed by RHH-type transcriptional regulator, proline utilization regulon repressor / proline dehydrogenase / delta 1-pyrroline-5-carboxylate dehydrogenase: AOC03_01900.
Step 2: (S)-1-Pyrroline-5-carboxylate <=> L-Glutamate 5-semialdehyde. L-Glutamate 5-semialdehyde <=> (S)-1-Pyrroline-5-carboxylate + H2O (R03314). Non-enzymatic.
Step 3: L-Glutamate 5-semialdehyde => L-Glutamate. L-Glutamate 5-semialdehyde + NADP+ + H2O <=> L-Glutamate + NADPH + H+ (R13148, EC 1.2.1.88). Catalysed by RHH-type transcriptional regulator, proline utilization regulon repressor / proline dehydrogenase / delta 1-pyrroline-5-carboxylate dehydrogenase: AOC03_01900.

## GABA biosynthesis, eukaryotes, putrescine => GABA (module M00135, partly present)
Step 1: Putrescine => N-Acetylputrescine. Reaction R01156. No gene is listed for this step.
Step 2: N-Acetylputrescine => N4-Acetylaminobutanal. N-Acetylputrescine + H2O + Oxygen <=> N4-Acetylaminobutanal + Ammonia + Hydrogen peroxide (R04025, EC 1.4.3.4). Catalysed by monoamine oxidase: AOC03_01935, AOC03_01950.
Step 3: N4-Acetylaminobutanal => 4-Acetamidobutanoate. N4-Acetylaminobutanal + NAD+ + H2O <=> 4-Acetamidobutanoate + NADH + H+ (R05050, EC 1.2.1.3). Catalysed by aldehyde dehydrogenase (NAD+): AOC03_11820.
Step 4: 4-Acetamidobutanoate => 4-Aminobutanoate. Reaction R01987. No gene is listed for this step.

## Further reactions
  gamma-Glutamyl-gamma-aminobutyraldehyde => 4-(L-gamma-Glutamylamino)butanoate. gamma-Glutamyl-gamma-aminobutyraldehyde + NAD+ + H2O <=> 4-(L-gamma-Glutamylamino)butanoate + NADH + H+ (R07417, EC 1.2.1.99). Catalysed by 4-(gamma-glutamylamino)butanal dehydrogenase: AOC03_00860.
  gamma-Glutamyl-gamma-aminobutyraldehyde => 4-(L-gamma-Glutamylamino)butanoate. gamma-Glutamyl-gamma-aminobutyraldehyde + NADP+ + H2O <=> 4-(L-gamma-Glutamylamino)butanoate + NADPH + H+ (R07418, EC 1.2.1.99). Catalysed by 4-(gamma-glutamylamino)butanal dehydrogenase: AOC03_00860.
  (S)-1-Pyrroline-5-carboxylate <=> L-Proline. L-Proline + NAD+ <=> (S)-1-Pyrroline-5-carboxylate + NADH + H+ (R01248, EC 1.5.1.2). Catalysed by pyrroline-5-carboxylate reductase: AOC03_07290.
  L-Ornithine => Putrescine. L-Ornithine <=> Putrescine + CO2 (R00670, EC 4.1.1.17). Catalysed by ornithine decarboxylase: AOC03_06595.
  4-Guanidinobutanamide => 4-Guanidinobutanoate. 4-Guanidinobutanamide + H2O <=> 4-Guanidinobutanoate + Ammonia (R03180, EC 3.5.1.4). Catalysed by amidase: AOC03_08605.
  4-Aminobutyraldehyde => 4-Aminobutanoate. 4-Aminobutyraldehyde + NADP+ + H2O <=> 4-Aminobutanoate + NADPH + H+ (R01986, EC 1.2.1.3). Catalysed by aldehyde dehydrogenase (NAD+): AOC03_11820.
  4-Aminobutyraldehyde => 4-Aminobutanoate. 4-Aminobutyraldehyde + NAD+ + H2O <=> 4-Aminobutanoate + NADH + H+ (R02549, EC 1.2.1.3). Catalysed by aldehyde dehydrogenase (NAD+): AOC03_11820.
  Carboxyspermidine => Spermidine. Carboxyspermidine <=> Spermidine + CO2 (R09081, EC 4.1.1.96). Catalysed by carboxynorspermidine decarboxylase: AOC03_00040.
  Creatinine => N-Methylhydantoin. Creatinine + H2O <=> N-Methylhydantoin + Ammonia (R02922, EC 3.5.4.21). Catalysed by cytosine/creatinine deaminase: AOC03_04400, AOC03_04620.
  L-Glutamate 5-semialdehyde => L-Glutamate. L-Glutamate 5-semialdehyde + NAD+ + H2O <=> L-Glutamate + NADH + H+ (R00245, EC 1.2.1.88). Catalysed by RHH-type transcriptional regulator, proline utilization regulon repressor / proline dehydrogenase / delta 1-pyrroline-5-carboxylate dehydrogenase: AOC03_01900.
  (S)-1-Pyrroline-5-carboxylate => L-Glutamate. (S)-1-Pyrroline-5-carboxylate + NAD+ + 2 H2O <=> L-Glutamate + NADH + H+ (R00707, EC 1.2.1.88). Catalysed by RHH-type transcriptional regulator, proline utilization regulon repressor / proline dehydrogenase / delta 1-pyrroline-5-carboxylate dehydrogenase: AOC03_01900.
  L-1-Pyrroline-3-hydroxy-5-carboxylate => Hydroxyproline. Hydroxyproline + NAD+ <=> L-1-Pyrroline-3-hydroxy-5-carboxylate + NADH + H+ (R03291, EC 1.5.1.2). Catalysed by pyrroline-5-carboxylate reductase: AOC03_07290.
  L-1-Pyrroline-3-hydroxy-5-carboxylate => Hydroxyproline. Hydroxyproline + NADP+ <=> L-1-Pyrroline-3-hydroxy-5-carboxylate + NADPH + H+ (R03293, EC 1.5.1.2). Catalysed by pyrroline-5-carboxylate reductase: AOC03_07290.
  L-4-Hydroxyglutamate semialdehyde => L-erythro-4-Hydroxyglutamate. L-erythro-4-Hydroxyglutamate + NADH + H+ <=> L-4-Hydroxyglutamate semialdehyde + NAD+ + H2O (R05051, EC 1.2.1.88). Catalysed by RHH-type transcriptional regulator, proline utilization regulon repressor / proline dehydrogenase / delta 1-pyrroline-5-carboxylate dehydrogenase: AOC03_01900.
  L-erythro-4-Hydroxyglutamate => (4R)-4-Hydroxy-2-oxoglutarate. L-erythro-4-Hydroxyglutamate + 2-Oxoglutarate <=> (4R)-4-Hydroxy-2-oxoglutarate + L-Glutamate (R05052, EC 2.6.1.1). Catalysed by aspartate aminotransferase: AOC03_10095.
  L-1-Pyrroline-3-hydroxy-5-carboxylate => L-erythro-4-Hydroxyglutamate. L-1-Pyrroline-3-hydroxy-5-carboxylate + NAD+ + 2 H2O <=> L-erythro-4-Hydroxyglutamate + NADH + H+ (R04444, EC 1.2.1.88). Catalysed by RHH-type transcriptional regulator, proline utilization regulon repressor / proline dehydrogenase / delta 1-pyrroline-5-carboxylate dehydrogenase: AOC03_01900.
  L-1-Pyrroline-3-hydroxy-5-carboxylate => L-erythro-4-Hydroxyglutamate. L-1-Pyrroline-3-hydroxy-5-carboxylate + NADP+ + 2 H2O <=> L-erythro-4-Hydroxyglutamate + NADPH + H+ (R04445, EC 1.2.1.88). Catalysed by RHH-type transcriptional regulator, proline utilization regulon repressor / proline dehydrogenase / delta 1-pyrroline-5-carboxylate dehydrogenase: AOC03_01900.
  Carboxynorspermidine => Norspermidine. Carboxynorspermidine <=> Norspermidine + CO2 (R09082, EC 4.1.1.96). Catalysed by carboxynorspermidine decarboxylase: AOC03_00040.

## Modules complete in this genome
  Proline biosynthesis, glutamate => proline (M00015)
  Proline degradation, proline => glutamate (M00970)
